Organism: Carica papaya
Source: MapMan bin assignment (PLAZA 5.0)

Genes assigned to this bin (1):
- Cpa.g.sc157.46

MapMan bin: Coenzyme metabolism > S-adenosyl methionine (SAM) cycle > S-adenosyl homocysteine hydrolase
Identifier: 7.3.2
Parent bin: Coenzyme metabolism > S-adenosyl methionine (SAM) cycle
